Atl1
Organism: Rattus norvegicus (translated from human by orthology)
Modification: phosphorylation
Evidence: text mining, prediction, high-throughput screens or automatic expansion of pathway diagrams; not curated as such by hand; the effect may be indirect
Protein name: Atlastin-1

Proteins and sites reported downstream:
Chek1: Ser345 [REACH; PMID 25898113]